One subsystem of EMBL GEMs Paracoccus sediminis DSM 26170, a genome-scale metabolic model of Paracoccus sediminis DSM 26170: 118 reactions and 85 genes.
The model file names no subsystems; reactions are grouped by the subsystem or pathway that their identifiers have in BiGG, VMH, KEGG or MetaCyc, so a group may be only a fragment of its pathway.

- 2-tetradec-7-enoyl-sn-glycerol 3-phosphate [periplasm] -> 2-tetradec-7-enoyl-sn-glycerol 3-phosphate [cytosol]. 2-Acyl-sn-glycero-3-phosphatidate (n-C14:1) transporter via facilitated diffusion (periplasm), no gene assigned.
- 2-octadec-11-enoyl-sn-glycerol 3-phosphate [periplasm] -> 2-octadec-11-enoyl-sn-glycerol 3-phosphate [cytosol]. 2-Acyl-sn-glycero-3-phosphatidate (n-C18:1) transporter via facilitated diffusion (periplasm), no gene assigned.
- 2-Acyl-sn-glycero-3-phosphoethanolamine (n-C14:0) [periplasm] -> 2-Acyl-sn-glycero-3-phosphoethanolamine (n-C14:0) [cytosol]. 2-Acyl-sn-glycero-3-phosphoethanolamine (n-C14:0) transporter via facilitated diffusion (periplasm), no gene assigned.
- 2-Acyl-sn-glycero-3-phosphoethanolamine (n-C14:1) [periplasm] -> 2-Acyl-sn-glycero-3-phosphoethanolamine (n-C14:1) [cytosol]. 2-Acyl-sn-glycero-3-phosphoethanolamine (n-C14:1) transporter via facilitated diffusion (periplasm), no gene assigned.
- 2-Acyl-sn-glycero-3-phosphoethanolamine (n-C16:0) [periplasm] -> 2-Acyl-sn-glycero-3-phosphoethanolamine (n-C16:0) [cytosol]. 2-Acyl-sn-glycero-3-phosphoethanolamine (n-C16:0) transporter via facilitated diffusion (periplasm), no gene assigned.
- 2-Acyl-sn-glycero-3-phosphoethanolamine (n-C16:1) [periplasm] -> 2-Acyl-sn-glycero-3-phosphoethanolamine (n-C16:1) [cytosol]. 2-Acyl-sn-glycero-3-phosphoethanolamine (n-C16:1) transporter via facilitated diffusion (periplasm), no gene assigned.
- 2-Acyl-sn-glycero-3-phosphoethanolamine (n-C18:1) [periplasm] -> 2-Acyl-sn-glycero-3-phosphoethanolamine (n-C18:1) [cytosol]. 2-Acyl-sn-glycero-3-phosphoethanolamine (n-C18:1) transporter via facilitated diffusion (periplasm), no gene assigned.
- H+ [periplasm] + 3-Oxoadipate [periplasm] <-> H+ [cytosol] + 3-Oxoadipate [cytosol]. 3OXOADPt LPAREN pp RPAREN, encoded by WP_089386725.1.
- H+ [periplasm] + 4-Hydroxyphenylacetate [periplasm] -> H+ [cytosol] + 4-Hydroxyphenylacetate [cytosol]. 4 hydroxyphenylacetate transport in via proton symport periplasm, encoded by WP_089388031.1.
- Acetate [periplasm] + H+ [periplasm] <-> Acetate [cytosol] + H+ [cytosol]. Acetate reversible transport via proton symport (periplasm), encoded by WP_089388361.1.
- Adenine [periplasm] + H+ [periplasm] <-> Adenine [cytosol] + H+ [cytosol]. Adenine transport via proton symport (reversible) (periplasm), encoded by WP_089388976.1.
- ATP [cytosol] + H2O [cytosol] + D-Alanyl-D-alanine [periplasm] -> ADP [cytosol] + D-Alanyl-D-alanine [cytosol] + H+ [cytosol] + Phosphate [cytosol]. D-alanyl-D-alanine (DalaDala) transport via ABC system (periplasm), encoded by WP_089387391.1 and WP_089387392.1 and WP_089387393.1 and WP_089387613.1 and WP_089387614.1.
- Allantoin [periplasm] + H+ [periplasm] <-> Allantoin [cytosol] + H+ [cytosol]. Allantoin transport in via proton symport (periplasm), encoded by WP_089388065.1.
- Arsenite [cytosol] + Sodium [periplasm] -> Sodium [cytosol] + Arsenite [periplasm]. Arsenite transporter via sodium antiport (periplasm), encoded by WP_089386592.1.
- ATP [cytosol] + H2O [cytosol] + L-Aspartate [periplasm] -> ADP [cytosol] + L-Aspartate [cytosol] + H+ [cytosol] + Phosphate [cytosol]. L-aspartate transport via ABC system (periplasm) (EC 3.6.3.21), encoded by WP_089386352.1 and WP_089386353.1 and WP_089386354.1 and WP_089386689.1.
- L-Aspartate [periplasm] + 2 H+ [periplasm] -> L-Aspartate [cytosol] + 2 H+ [cytosol]. Aspartate transport via proton symport (2 H) (periplasm), encoded by WP_089388361.1.
- ATP [cytosol] + H2O [cytosol] + Butanesulfonate [periplasm] -> ADP [cytosol] + Butanesulfonate [cytosol] + H+ [cytosol] + Phosphate [cytosol]. Butanesulfonate transport via ABC system (periplasm), encoded by WP_089388902.1 and WP_089388903.1 and WP_089388955.1.
- H+ [periplasm] + Benzoate [periplasm] -> H+ [cytosol] + Benzoate [cytosol]. Benzoate transport in via proton symport (periplasm), encoded by WP_089387114.1 or WP_089388361.1.
- ATP [cytosol] + H2O [cytosol] + Cys-Gly [periplasm] -> ADP [cytosol] + Cys-Gly [cytosol] + H+ [cytosol] + Phosphate [cytosol]. L-Cysteinylglycine (Cys-Gly) transport via ABC system (periplasm), no gene assigned.
- ATP [cytosol] + H2O [cytosol] + Choline [periplasm] -> ADP [cytosol] + Choline [cytosol] + H+ [cytosol] + Phosphate [cytosol]. Choline transport via ABC system (periplasm), encoded by WP_089387045.1 and WP_089387046.1 and WP_089387047.1 and WP_089387048.1.
- CO2 [periplasm] <-> CO2 [cytosol]. CO2 transporter via diffusion (periplasm), spontaneous (no gene).
- L-Carnitine [periplasm] + H+ [periplasm] <-> L-Carnitine [cytosol] + H+ [cytosol]. L-carnitine outward transport (H+ antiport), encoded by WP_089386725.1.
- H+ [periplasm] + D Arabinose [cytosol] -> H+ [cytosol] + D Arabinose [periplasm]. D-arabinose transport via proton antiport (periplasm), encoded by WP_089388761.1 or WP_089389241.1.
- ATP [cytosol] + H2O [cytosol] + Ethanesulfonate [periplasm] -> ADP [cytosol] + Ethanesulfonate [cytosol] + H+ [cytosol] + Phosphate [cytosol]. Ethanesulfonate transport via ABC system (periplasm), encoded by WP_089388902.1 and WP_089388903.1 and WP_089388955.1.
- Ethanol [periplasm] <-> Ethanol [cytosol]. Ethanol reversible transport via diffusion (periplasm), spontaneous (no gene).
- GTP [cytosol] + H2O [cytosol] + Fe2+ [periplasm] -> Fe2+ [cytosol] + GDP [cytosol] + H+ [cytosol] + Phosphate [cytosol]. Iron (II) transport via ABC system (GTP) (periplasm), encoded by WP_089388087.1.
- GTP [cytosol] + H2O [cytosol] + Fe3+ [periplasm] -> Fe3+ [cytosol] + GDP [cytosol] + H+ [cytosol] + Phosphate [cytosol]. Iron (III) transport via ABC system (GTP) (periplasm), encoded by WP_089388087.1.
- ATP [cytosol] + Enterochelin [cytosol] + H2O [cytosol] -> ADP [cytosol] + H+ [cytosol] + Phosphate [cytosol] + Enterochelin [periplasm]. Enterochelin transport2 via ABC system periplasm, encoded by WP_089386842.1.
- Fumarate [periplasm] + 2 H+ [periplasm] -> Fumarate [cytosol] + 2 H+ [cytosol]. Fumarate transport via proton symport (2 H) (periplasm), encoded by WP_089388361.1.
- ATP [cytosol] + H2O [cytosol] + Sn-Glycero-3-phosphoethanolamine [periplasm] -> ADP [cytosol] + Sn-Glycero-3-phosphoethanolamine [cytosol] + H+ [cytosol] + Phosphate [cytosol]. Sn-glycerol-3-phosphoethanolamine transport via ABC system (periplasm), encoded by (WP_089388003.1 and WP_089388004.1 and WP_089388005.1 and WP_089388006.1) or (WP_089388003.1 and WP_089388004.1 and WP_089388005.1 and WP_089389273.1).
- ATP [cytosol] + H2O [cytosol] + Glycerophosphoglycerol [periplasm] -> ADP [cytosol] + Glycerophosphoglycerol [cytosol] + H+ [cytosol] + Phosphate [cytosol]. Sn-glycerol-3-phosphoglycerol transport via ABC system (periplasm), encoded by (WP_089388003.1 and WP_089388004.1 and WP_089388005.1 and WP_089388006.1) or (WP_089388003.1 and WP_089388004.1 and WP_089388005.1 and WP_089389273.1).
- ATP [cytosol] + H2O [cytosol] + D-Galactose [periplasm] -> ADP [cytosol] + D-Galactose [cytosol] + H+ [cytosol] + Phosphate [cytosol]. D-galactose transport via ABC system (periplasm) (EC 3.6.3.17), encoded by (WP_089387976.1 and WP_089387977.1 and WP_089387978.1) or (WP_089388484.1 and WP_089388485.1 and WP_089388486.1 and WP_089388487.1) or (WP_089388484.1 and WP_089388486.1 and WP_089388487.1 and WP_089389282.1).
- ATP [cytosol] + H2O [cytosol] + D-Glucose [periplasm] -> ADP [cytosol] + D-Glucose [cytosol] + H+ [cytosol] + Phosphate [cytosol]. D-glucose transport via ABC system (periplasm) (EC 3.6.3.17), encoded by WP_089387976.1 and WP_089387977.1 and WP_089387978.1.
- ATP [cytosol] + H2O [cytosol] + L-Glutamate [periplasm] -> ADP [cytosol] + L-Glutamate [cytosol] + H+ [cytosol] + Phosphate [cytosol]. L-glutamate transport via ABC system (periplasm) (EC 3.6.3.21), encoded by WP_089386352.1 and WP_089386353.1 and WP_089386354.1 and WP_089386689.1.
- L-Glutamate [periplasm] + Sodium [periplasm] -> L-Glutamate [cytosol] + Sodium [cytosol]. Na+/glutamate symport (periplasm), encoded by WP_036707945.1.
- ATP [cytosol] + H2O [cytosol] + Glycine betaine [periplasm] -> ADP [cytosol] + Glycine betaine [cytosol] + H+ [cytosol] + Phosphate [cytosol]. Glycine betaine transport via ABC system (periplasm), encoded by (WP_089387045.1 and WP_089387046.1) or (WP_089386539.1 and WP_089386540.1 and WP_089386541.1) or (WP_089387045.1 and WP_089387046.1 and WP_089387047.1 and WP_089387048.1).
- Glycine betaine [periplasm] + H+ [periplasm] -> Glycine betaine [cytosol] + H+ [cytosol]. Glycine betaine transport via proton symport (periplasm), encoded by WP_089386725.1.
- ATP [cytosol] + H2O [cytosol] + Glycerol 2-phosphate [periplasm] -> ADP [cytosol] + Glycerol 2-phosphate [cytosol] + H+ [cytosol] + Phosphate [cytosol]. Sn-Glycerol 2-phosphate transport via ABC system (periplasm), encoded by (WP_089388003.1 and WP_089388004.1 and WP_089388005.1 and WP_089388006.1) or (WP_089388003.1 and WP_089388004.1 and WP_089388005.1 and WP_089389273.1).
- ATP [cytosol] + H2O [cytosol] + Glycerol 3-phosphate [periplasm] -> ADP [cytosol] + Glycerol 3-phosphate [cytosol] + H+ [cytosol] + Phosphate [cytosol]. Sn-Glycerol 3-phosphate transport via ABC system (periplasm) (EC 3.6.3.20), encoded by (WP_089388003.1 and WP_089388004.1 and WP_089388005.1 and WP_089388006.1) or (WP_089388003.1 and WP_089388004.1 and WP_089388005.1 and WP_089389273.1).
- Glycerol [cytosol] <-> Glycerol [periplasm]. Glycerol transport via channel (periplasm), spontaneous (no gene).
- H2O [periplasm] <-> H2O [cytosol]. H2O transport via diffusion (periplasm), spontaneous (no gene).
- ATP [cytosol] + H2O [cytosol] + L-Histidine [periplasm] -> ADP [cytosol] + H+ [cytosol] + L-Histidine [cytosol] + Phosphate [cytosol]. L-histidine transport via ABC system (periplasm) (EC 3.6.3.21), encoded by (WP_089386894.1 and WP_089388944.1) or (WP_089386352.1 and WP_089386353.1 and WP_089386354.1 and WP_089386689.1).
- H+ [periplasm] + L-Histidine [periplasm] <-> H+ [cytosol] + L-Histidine [cytosol]. L-histidine reversible transport via proton symport (periplasm), no gene assigned.
- 3-(3-hydroxy-phenyl)propionate [periplasm] + H+ [periplasm] <-> 3-(3-hydroxy-phenyl)propionate [cytosol] + H+ [cytosol]. 3-(3-hydroxyphenyl)propionate transport via proton symport, reversible (periplasm), encoded by WP_089387114.1.
- ATP [cytosol] + H2O [cytosol] + L-Isoleucine [periplasm] -> ADP [cytosol] + H+ [cytosol] + L-Isoleucine [cytosol] + Phosphate [cytosol]. L-isoleucine transport via ABC system (periplasm), encoded by (WP_089386352.1 and WP_089386353.1 and WP_089386354.1 and WP_089386689.1) or (WP_089387881.1 and WP_089387882.1 and WP_089387883.1 and WP_089387884.1 and WP_089388040.1).
- ATP [cytosol] + H2O [cytosol] + Isethionic acid [periplasm] -> ADP [cytosol] + H+ [cytosol] + Isethionic acid [cytosol] + Phosphate [cytosol]. Isethionate transport via ABC system (periplasm), encoded by WP_089388902.1 and WP_089388903.1 and WP_089388955.1.
- ATP [cytosol] + H2O [cytosol] + KDO(2)-lipid IV(A) [cytosol] -> ADP [cytosol] + H+ [cytosol] + Phosphate [cytosol] + KDO(2)-lipid IV(A) [periplasm]. KDO(2)-lipid IV A transport via ABC system (periplasm), encoded by WP_089386842.1 or WP_089387419.1.
- ATP [cytosol] + H2O [cytosol] + L-Leucine [periplasm] -> ADP [cytosol] + H+ [cytosol] + L-Leucine [cytosol] + Phosphate [cytosol]. L-leucine transport via ABC system (periplasm), encoded by (WP_089386352.1 and WP_089386353.1 and WP_089386354.1 and WP_089386689.1) or (WP_089386443.1 and WP_089387883.1 and WP_089387884.1 and WP_089388357.1) or (WP_089387881.1 and WP_089387882.1 and WP_089387883.1 and WP_089387884.1 and WP_089388040.1).
- 2 H+ [periplasm] + D-Malate [periplasm] -> 2 H+ [cytosol] + D-Malate [cytosol]. D-Malate transport via proton symport (2 H) (periplasm), encoded by WP_089388361.1.
- 2 H+ [periplasm] + L-Malate [periplasm] -> 2 H+ [cytosol] + L-Malate [cytosol]. Malate transport via proton symport (2 H) (periplasm), encoded by WP_089388361.1.
- Methanol [periplasm] <-> Methanol [cytosol]. Methanol reversible transport via diffusion (periplasm), spontaneous (no gene).
- ATP [cytosol] + H2O [cytosol] + L-Methionine [periplasm] -> ADP [cytosol] + H+ [cytosol] + L-Methionine [cytosol] + Phosphate [cytosol]. L-methionine transport via ABC system (periplasm), encoded by WP_089386352.1 and WP_089386353.1 and WP_089386354.1 and WP_089386689.1.
- ATP [cytosol] + H2O [cytosol] + Methanesulfonate [periplasm] -> ADP [cytosol] + H+ [cytosol] + Methanesulfonate [cytosol] + Phosphate [cytosol]. Methanesulfonate transport via ABC system (periplasm), encoded by WP_089388902.1 and WP_089388903.1 and WP_089388955.1.
- H+ [periplasm] + Nitrate [periplasm] -> H+ [cytosol] + Nitrate [cytosol]. Nitrate transport in via proton symport (periplasm), encoded by WP_089388010.1.
- 2 H+ [periplasm] + Oxaloacetate [periplasm] -> 2 H+ [cytosol] + Oxaloacetate [cytosol]. Oxaloacetate transport via proton symport 2 H  periplasm, encoded by WP_089388361.1.
- 2 H+ [periplasm] + Orotate [periplasm] -> 2 H+ [cytosol] + Orotate [cytosol]. Orotate transport via proton symport (2 H) (periplasm), encoded by WP_089388361.1.
- ATP [cytosol] + H2O [cytosol] + 1,2-didodecanoyl-sn-glycerol 3-phosphate [cytosol] -> ADP [cytosol] + H+ [cytosol] + Phosphate [cytosol] + 1,2-didodecanoyl-sn-glycerol 3-phosphate [periplasm]. Phosphatidate transport via ABC system (n-C12:0, periplasm), encoded by WP_089386842.1 or WP_089387419.1 or WP_089387587.1.
- ATP [cytosol] + H2O [cytosol] + 1,2-ditetradecanoyl-sn-glycerol 3-phosphate [cytosol] -> ADP [cytosol] + H+ [cytosol] + Phosphate [cytosol] + 1,2-ditetradecanoyl-sn-glycerol 3-phosphate [periplasm]. Phosphatidate transport via ABC system (n-C14:0, periplasm), encoded by WP_089386842.1 or WP_089387419.1 or WP_089387587.1.
- ATP [cytosol] + H2O [cytosol] + 1,2-ditetradec-7-enoyl-sn-glycerol 3-phosphate [cytosol] -> ADP [cytosol] + H+ [cytosol] + Phosphate [cytosol] + 1,2-ditetradec-7-enoyl-sn-glycerol 3-phosphate [periplasm]. Phosphatidate transport via ABC system (n-C14:1, periplasm), encoded by WP_089386842.1 or WP_089387419.1 or WP_089387587.1.
- ATP [cytosol] + H2O [cytosol] + 1,2-dihexadecanoyl-sn-glycerol 3-phosphate [cytosol] -> ADP [cytosol] + H+ [cytosol] + Phosphate [cytosol] + 1,2-dihexadecanoyl-sn-glycerol 3-phosphate [periplasm]. Phosphatidate transport via ABC system (n-C16:0, periplasm), encoded by WP_089386842.1 or WP_089387419.1 or WP_089387587.1.
- ATP [cytosol] + H2O [cytosol] + 1,2-dihexadec-9-enoyl-sn-glycerol 3-phosphate [cytosol] -> ADP [cytosol] + H+ [cytosol] + Phosphate [cytosol] + 1,2-dihexadec-9-enoyl-sn-glycerol 3-phosphate [periplasm]. Phosphatidate transport via ABC system (n-C16:1, periplasm), encoded by WP_089386842.1 or WP_089387419.1 or WP_089387587.1.
- ATP [cytosol] + H2O [cytosol] + 1,2-dioctadecanoyl-sn-glycerol 3-phosphate [cytosol] -> ADP [cytosol] + H+ [cytosol] + Phosphate [cytosol] + 1,2-dioctadecanoyl-sn-glycerol 3-phosphate [periplasm]. Phosphatidate transport via ABC system (n-C18:0, periplasm), encoded by WP_089386842.1 or WP_089387419.1 or WP_089387587.1.
- ATP [cytosol] + H2O [cytosol] + 1,2-dioctadec-11-enoyl-sn-glycerol 3-phosphate [cytosol] -> ADP [cytosol] + H+ [cytosol] + Phosphate [cytosol] + 1,2-dioctadec-11-enoyl-sn-glycerol 3-phosphate [periplasm]. Phosphatidate transport via ABC system (n-C18:1, periplasm), encoded by WP_089386842.1 or WP_089387419.1 or WP_089387587.1.
- Sodium [periplasm] + Phenylacetic acid [periplasm] <-> Sodium [cytosol] + Phenylacetic acid [cytosol]. Phenylacetic acid transport via sodium symport MSF, no gene assigned.
- ATP [cytosol] + H2O [cytosol] + Phosphatidylethanolamine (didodecanoyl, n-C12:0) [cytosol] -> ADP [cytosol] + H+ [cytosol] + Phosphate [cytosol] + Phosphatidylethanolamine (didodecanoyl, n-C12:0) [periplasm]. Phosphatidylethanolamine transport via ABC system (n-C12:0, periplasm), encoded by WP_089386842.1 or WP_089387419.1 or WP_089387587.1.
- ATP [cytosol] + H2O [cytosol] + Phosphatidylethanolamine (ditetradecanoyl, n-C14:0) [cytosol] -> ADP [cytosol] + H+ [cytosol] + Phosphate [cytosol] + Phosphatidylethanolamine (ditetradecanoyl, n-C14:0) [periplasm]. Phosphatidylethanolamine transport via ABC system (n-C14:0, periplasm), encoded by WP_089386842.1 or WP_089387419.1 or WP_089387587.1.
- ATP [cytosol] + H2O [cytosol] + Phosphatidylethanolamine (ditetradec-7-enoyl, n-C14:1) [cytosol] -> ADP [cytosol] + H+ [cytosol] + Phosphate [cytosol] + Phosphatidylethanolamine (ditetradec-7-enoyl, n-C14:1) [periplasm]. Phosphatidylethanolamine transport via ABC system (n-C14:1, periplasm), encoded by WP_089386842.1 or WP_089387419.1 or WP_089387587.1.
- ATP [cytosol] + H2O [cytosol] + Phosphatidylethanolamine (dihexadecanoyl, n-C16:0) [cytosol] -> ADP [cytosol] + H+ [cytosol] + Phosphate [cytosol] + Phosphatidylethanolamine (dihexadecanoyl, n-C16:0) [periplasm]. Phosphatidylethanolamine transport via ABC system (n-C16:0, periplasm), encoded by WP_089386842.1 or WP_089387419.1 or WP_089387587.1.
- ATP [cytosol] + H2O [cytosol] + Phosphatidylethanolamine (dihexadec-9enoyl, n-C16:1) [cytosol] -> ADP [cytosol] + H+ [cytosol] + Phosphate [cytosol] + Phosphatidylethanolamine (dihexadec-9enoyl, n-C16:1) [periplasm]. Phosphatidylethanolamine transport via ABC system (n-C16:1, periplasm), encoded by WP_089386842.1 or WP_089387419.1 or WP_089387587.1.
- ATP [cytosol] + H2O [cytosol] + Phosphatidylethanolamine (dioctadecanoyl, n-C18:0) [cytosol] -> ADP [cytosol] + H+ [cytosol] + Phosphate [cytosol] + Phosphatidylethanolamine (dioctadecanoyl, n-C18:0) [periplasm]. Phosphatidylethanolamine transport via ABC system (n-C18:0, periplasm), encoded by WP_089386842.1 or WP_089387419.1 or WP_089387587.1.
- ATP [cytosol] + H2O [cytosol] + Phosphatidylethanolamine (dioctadec-11-enoyl, n-C18:1) [cytosol] -> ADP [cytosol] + H+ [cytosol] + Phosphate [cytosol] + Phosphatidylethanolamine (dioctadec-11-enoyl, n-C18:1) [periplasm]. Phosphatidylethanolamine transport via ABC system (n-C18:1, periplasm), encoded by WP_089386842.1 or WP_089387419.1 or WP_089387587.1.
- ATP [cytosol] + H2O [cytosol] + Phosphatidylglycerol (didodecanoyl, n-C12:0) [cytosol] -> ADP [cytosol] + H+ [cytosol] + Phosphate [cytosol] + Phosphatidylglycerol (didodecanoyl, n-C12:0) [periplasm]. Phosphatidylglycerol transport via ABC system (n-C12:0, periplasm), encoded by WP_089386842.1 or WP_089387419.1 or WP_089387587.1.
- ATP [cytosol] + H2O [cytosol] + Phosphatidylglycerol (ditetradecanoyl, n-C14:0) [cytosol] -> ADP [cytosol] + H+ [cytosol] + Phosphate [cytosol] + Phosphatidylglycerol (ditetradecanoyl, n-C14:0) [periplasm]. Phosphatidylglycerol transport via ABC system (n-C14:0, periplasm), encoded by WP_089386842.1 or WP_089387419.1 or WP_089387587.1.
- ATP [cytosol] + H2O [cytosol] + Phosphatidylglycerol (ditetradec-7-enoyl, n-C14:1) [cytosol] -> ADP [cytosol] + H+ [cytosol] + Phosphate [cytosol] + Phosphatidylglycerol (ditetradec-7-enoyl, n-C14:1) [periplasm]. Phosphatidylglycerol transport via ABC system (n-C14:1, periplasm), encoded by WP_089386842.1 or WP_089387419.1 or WP_089387587.1.
- ATP [cytosol] + H2O [cytosol] + Phosphatidylglycerol (dihexadecanoyl, n-C16:0) [cytosol] -> ADP [cytosol] + H+ [cytosol] + Phosphate [cytosol] + Phosphatidylglycerol (dihexadecanoyl, n-C16:0) [periplasm]. Phosphatidylglycerol transport via ABC system (n-C16:0, periplasm), encoded by WP_089386842.1 or WP_089387419.1 or WP_089387587.1.
- ATP [cytosol] + H2O [cytosol] + Phosphatidylglycerol (dihexadec-9-enoyl, n-C16:1) [cytosol] -> ADP [cytosol] + H+ [cytosol] + Phosphate [cytosol] + Phosphatidylglycerol (dihexadec-9-enoyl, n-C16:1) [periplasm]. Phosphatidylglycerol transport via ABC system (n-C16:1, periplasm), encoded by WP_089386842.1 or WP_089387419.1 or WP_089387587.1.
- ATP [cytosol] + H2O [cytosol] + Phosphatidylglycerol (dioctadecanoyl, n-C18:0) [cytosol] -> ADP [cytosol] + H+ [cytosol] + Phosphate [cytosol] + Phosphatidylglycerol (dioctadecanoyl, n-C18:0) [periplasm]. Phosphatidylglycerol transport via ABC system (n-C18:0, periplasm), encoded by WP_089386842.1 or WP_089387419.1 or WP_089387587.1.
- ATP [cytosol] + H2O [cytosol] + Phosphatidylglycerol (dioctadec-11-enoyl, n-C18:1) [cytosol] -> ADP [cytosol] + H+ [cytosol] + Phosphate [cytosol] + Phosphatidylglycerol (dioctadec-11-enoyl, n-C18:1) [periplasm]. Phosphatidylglycerol transport via ABC system (n-C18:1, periplasm), encoded by WP_089386842.1 or WP_089387419.1 or WP_089387587.1.
- ATP [cytosol] + H2O [cytosol] + Phosphatidylglycerophosphate (didodecanoyl, n-C12:0) [cytosol] -> ADP [cytosol] + H+ [cytosol] + Phosphate [cytosol] + Phosphatidylglycerophosphate (didodecanoyl, n-C12:0) [periplasm]. Phosphatidylglycerophosphate transport via ABC system (n-C12:0, periplasm), encoded by WP_089386842.1 or WP_089387419.1 or WP_089387587.1.
- ATP [cytosol] + H2O [cytosol] + Phosphatidylglycerophosphate (ditetradecanoyl, n-C14:0) [cytosol] -> ADP [cytosol] + H+ [cytosol] + Phosphate [cytosol] + Phosphatidylglycerophosphate (ditetradecanoyl, n-C14:0) [periplasm]. Phosphatidylglycerophosphate transport via ABC system (n-C14:0, periplasm), encoded by WP_089386842.1 or WP_089387419.1 or WP_089387587.1.
- ATP [cytosol] + H2O [cytosol] + Phosphatidylglycerophosphate (ditetradec-7-enoyl, n-C14:1) [cytosol] -> ADP [cytosol] + H+ [cytosol] + Phosphate [cytosol] + Phosphatidylglycerophosphate (ditetradec-7-enoyl, n-C14:1) [periplasm]. Phosphatidylglycerophosphate transport via ABC system (n-C14:1, periplasm), encoded by WP_089386842.1 or WP_089387419.1 or WP_089387587.1.
- ATP [cytosol] + H2O [cytosol] + Phosphatidylglycerophosphate (dihexadecanoyl, n-C16:0) [cytosol] -> ADP [cytosol] + H+ [cytosol] + Phosphate [cytosol] + Phosphatidylglycerophosphate (dihexadecanoyl, n-C16:0) [periplasm]. Phosphatidylglycerophosphate transport via ABC system (n-C16:0, periplasm), encoded by WP_089386842.1 or WP_089387419.1 or WP_089387587.1.
- ATP [cytosol] + H2O [cytosol] + Phosphatidylglycerophosphate (dihexadec-9-enoyl, n-C16:1) [cytosol] -> ADP [cytosol] + H+ [cytosol] + Phosphate [cytosol] + Phosphatidylglycerophosphate (dihexadec-9-enoyl, n-C16:1) [periplasm]. Phosphatidylglycerophosphate transport via ABC system (n-C16:1, periplasm), encoded by WP_089386842.1 or WP_089387419.1 or WP_089387587.1.
- ATP [cytosol] + H2O [cytosol] + Phosphatidylglycerophosphate (dioctadecanoyl, n-C18:0) [cytosol] -> ADP [cytosol] + H+ [cytosol] + Phosphate [cytosol] + Phosphatidylglycerophosphate (dioctadecanoyl, n-C18:0) [periplasm]. Phosphatidylglycerophosphate transport via ABC system (n-C18:0, periplasm), encoded by WP_089386842.1 or WP_089387419.1 or WP_089387587.1.
- ATP [cytosol] + H2O [cytosol] + Phosphatidylglycerophosphate (dioctadec-11-enoyl, n-C18:1) [cytosol] -> ADP [cytosol] + H+ [cytosol] + Phosphate [cytosol] + Phosphatidylglycerophosphate (dioctadec-11-enoyl, n-C18:1) [periplasm]. Phosphatidylglycerophosphate transport via ABC system (n-C18:1, periplasm), encoded by WP_089386842.1 or WP_089387419.1 or WP_089387587.1.
- Sodium [periplasm] + Propionate (n-C3:0) [periplasm] -> Sodium [cytosol] + Propionate (n-C3:0) [cytosol]. Na+/Propionate symporter (periplasm), no gene assigned.
- ATP [cytosol] + H2O [cytosol] + L-Proline [periplasm] -> ADP [cytosol] + H+ [cytosol] + Phosphate [cytosol] + L-Proline [cytosol]. L-proline transport via ABC system (periplasm), encoded by (WP_089386539.1 and WP_089386540.1 and WP_089386541.1) or (WP_089386352.1 and WP_089386353.1 and WP_089386354.1 and WP_089386689.1).
- H+ [periplasm] + L-Proline [periplasm] <-> H+ [cytosol] + L-Proline [cytosol]. L-proline reversible transport via proton symport (periplasm), encoded by WP_089386725.1.
- ATP [cytosol] + H2O [cytosol] + L-Prolinylglycine [periplasm] -> ADP [cytosol] + H+ [cytosol] + Phosphate [cytosol] + L-Prolinylglycine [cytosol]. L-Prolinylglycine (Pro-Gly) transport via ABC system (periplasm), no gene assigned.
- ATP [cytosol] + H2O [cytosol] + Putrescine [periplasm] -> ADP [cytosol] + H+ [cytosol] + Phosphate [cytosol] + Putrescine [cytosol]. Putrescine transport via ABC system (periplasm) (EC 3.6.3.31), encoded by WP_089388914.1 or (WP_089387678.1 and WP_089387680.1 and WP_089387839.1 and WP_089387840.1) or (WP_089388472.1 and WP_089388474.1 and WP_089388475.1 and WP_089388864.1) or (WP_089388472.1 and WP_089388475.1 and WP_089388834.1 and WP_089388864.1) or (WP_089388475.1 and WP_089388834.1 and WP_089388992.1 and WP_089389172.1).
- ATP [cytosol] + H2O [cytosol] + D-Ribose [periplasm] -> ADP [cytosol] + H+ [cytosol] + Phosphate [cytosol] + D-Ribose [cytosol]. D-ribose transport via ABC system (periplasm) (EC 3.6.3.17), encoded by WP_089388478.1 or (WP_089386243.1 and WP_089387244.1 and WP_089387979.1) or (WP_089388484.1 and WP_089388485.1 and WP_089388486.1) or (WP_089388484.1 and WP_089388485.1 and WP_089388486.1 and WP_089388487.1) or (WP_089388484.1 and WP_089388486.1 and WP_089388487.1 and WP_089389282.1).
- ATP [cytosol] + H2O [cytosol] + Salmochelin-S4 [cytosol] -> ADP [cytosol] + H+ [cytosol] + Phosphate [cytosol] + Salmochelin-S4 [periplasm]. Salmochelin S4 transport via ABC system periplasm, encoded by WP_089386842.1.
- ATP [cytosol] + H2O [cytosol] + Spermidine [periplasm] -> ADP [cytosol] + H+ [cytosol] + Phosphate [cytosol] + Spermidine [cytosol]. Spermidine transport via ABC system (periplasm) (EC 3.6.3.31), encoded by (WP_089387678.1 and WP_089387680.1 and WP_089387839.1 and WP_089387840.1) or (WP_089388475.1 and WP_089388834.1 and WP_089388992.1 and WP_089389172.1).
- ATP [cytosol] + H2O [cytosol] + Taurine [periplasm] -> ADP [cytosol] + H+ [cytosol] + Phosphate [cytosol] + Taurine [cytosol]. Taurine transport via ABC system (periplasm) (EC 3.6.3.36), encoded by WP_089388902.1 and WP_089388903.1 and WP_089388955.1.
- H+ [periplasm] + 4-Hydroxybenzoate [periplasm] <-> 4-Hydroxybenzoate [cytosol] + H+ [cytosol]. UHBZ1t LPAREN pp RPAREN, no gene assigned.
- ATP [cytosol] + H2O [cytosol] + L-Valine [periplasm] -> ADP [cytosol] + H+ [cytosol] + Phosphate [cytosol] + L-Valine [cytosol]. L-valine transport via ABC system (periplasm), encoded by (WP_089386352.1 and WP_089386353.1 and WP_089386354.1 and WP_089386689.1) or (WP_089387881.1 and WP_089387882.1 and WP_089387883.1 and WP_089387884.1 and WP_089388040.1).
- L-Arabinose [periplasm] + H+ [periplasm] <-> L-Arabinose [cytosol] + H+ [cytosol]. L-arabinose transport via proton symport (periplasm), no gene assigned.
- L-Arabinose [cytosol] + H+ [periplasm] -> H+ [cytosol] + L-Arabinose [periplasm]. L-arabinose transport via proton antiport (periplasm), encoded by WP_089388761.1.
- ATP [cytosol] + H2O [cytosol] + L-Arginine [periplasm] -> ADP [cytosol] + L-Arginine [cytosol] + H+ [cytosol] + Phosphate [cytosol]. L-arginine transport via ABC system (periplasm) (EC 3.6.3.21), encoded by (WP_089386894.1 and WP_089388944.1) or (WP_089386352.1 and WP_089386353.1 and WP_089386354.1 and WP_089386689.1).
- L-Arginine [cytosol] + H+ [periplasm] -> H+ [cytosol] + L-Arginine [periplasm]. L-arginine transport out via proton antiport (cytoplasm to periplasm), encoded by WP_089388338.1.
- H+ [periplasm] + Arsenate [periplasm] <-> Arsenate [cytosol] + H+ [cytosol]. Arsenate reversible transport via symport (periplasm), no gene assigned.
- Arsenate [cytosol] + Sodium [periplasm] -> Sodium [cytosol] + Arsenate [periplasm]. Arsenate transporter via sodium antiport (periplasm), encoded by WP_089386592.1.
- D-Carnitine [periplasm] + H+ [periplasm] <-> D-Carnitine [cytosol] + H+ [cytosol]. D-carnitine outward transport (H+ antiport), encoded by WP_089386725.1.
- D-Carnitine [cytosol] + L-Carnitine [periplasm] -> L-Carnitine [cytosol] + D-Carnitine [periplasm]. L-carnitine/D-carnitine antiporter (periplasm), no gene assigned.
- ATP [cytosol] + H2O [cytosol] + L-Cysteine [periplasm] -> ADP [cytosol] + L-Cysteine [cytosol] + H+ [cytosol] + Phosphate [cytosol]. L-cysteine uptake via ABC system (periplasm) (EC 3.6.3.21), encoded by WP_089386857.1 and WP_089387150.1 and WP_089388023.1.
- L-Cysteine [cytosol] -> L-Cysteine [periplasm]. L-cysteine export via facilitated transport, encoded by WP_089386944.1.
- ATP [cytosol] + Reduced glutathione [cytosol] + H2O [cytosol] -> ADP [cytosol] + H+ [cytosol] + Phosphate [cytosol] + Reduced glutathione [periplasm]. Glutathione export via ABC system (cytoplasm to periplasm), no gene assigned.
- ATP [cytosol] + H2O [cytosol] + Reduced glutathione [periplasm] -> ADP [cytosol] + Reduced glutathione [cytosol] + H+ [cytosol] + Phosphate [cytosol]. Reduced glutathione via ABC system (periplasm), encoded by (WP_089387252.1 and WP_089387583.1 and WP_089387634.1 and WP_089387635.1) or (WP_089387393.1 and WP_089387583.1 and WP_089387634.1 and WP_089387635.1).
- H+ [cytosol] + Indole [cytosol] -> H+ [periplasm] + Indole [periplasm]. Indole transport via proton symport, irreversible (periplasm), encoded by WP_089388124.1 or (WP_089388123.1 and WP_089388124.1) or (WP_089386384.1 and WP_089388123.1 and WP_089388124.1).
- H+ [periplasm] + Indole [periplasm] <-> H+ [cytosol] + Indole [cytosol]. Indole transport via proton symport, reversible (periplasm), no gene assigned.
- Lactose [cytosol] + H+ [periplasm] -> H+ [cytosol] + Lactose [periplasm]. Lactose transport via proton aniport (periplasm), encoded by WP_089388761.1.
- H+ [periplasm] + Lactose [periplasm] <-> H+ [cytosol] + Lactose [cytosol]. Lactose transport via proton symport (periplasm), no gene assigned.
- ATP [cytosol] + H2O [cytosol] + L-Lysine [periplasm] -> ADP [cytosol] + H+ [cytosol] + L-Lysine [cytosol] + Phosphate [cytosol]. L-lysine transport via ABC system (periplasm) (EC 3.6.3.21), encoded by WP_089386894.1 and WP_089388944.1.
- L-Lysine [cytosol] + H+ [periplasm] -> H+ [cytosol] + L-Lysine [periplasm]. L-lysine transport out via proton antiport (cytoplasm to periplasm), encoded by WP_089387023.1 or WP_089388338.1.
- H+ [periplasm] + Melibiose [periplasm] -> H+ [cytosol] + Melibiose [cytosol]. Melibiose transport in via symport (periplasm), no gene assigned.
- Melibiose [cytosol] + H+ [periplasm] -> H+ [cytosol] + Melibiose [periplasm]. Melibiose transport in via antiport (periplasm), encoded by WP_089388761.1.
- 2 H+ [periplasm] + Succinate [periplasm] -> 2 H+ [cytosol] + Succinate [cytosol]. Succinate transport via proton symport (2 H) (periplasm), encoded by WP_089388361.1.
- Succinate [cytosol] + H+ [periplasm] -> H+ [cytosol] + Succinate [periplasm]. Succinate transport out via proton antiport (periplasm), no gene assigned.

Genes: WP_089386725.1, WP_089388031.1, WP_089388361.1, WP_089388976.1, WP_089387391.1, WP_089387392.1, WP_089387393.1, WP_089387613.1, WP_089387614.1, WP_089388065.1, WP_089388761.1, WP_089386894.1, WP_089388944.1, WP_089386352.1, WP_089386353.1, WP_089386354.1, WP_089386689.1, WP_089388338.1, WP_089386592.1, WP_089388902.1, WP_089388903.1, WP_089388955.1, WP_089387114.1, WP_089387045.1, WP_089387046.1, WP_089387047.1, WP_089387048.1, WP_089386857.1, WP_089387150.1, WP_089388023.1, WP_089386944.1, WP_089389241.1, WP_089388087.1, WP_089386842.1, WP_089388003.1, WP_089388004.1, WP_089388005.1, WP_089388006.1, WP_089389273.1, WP_089387976.1, WP_089387977.1, WP_089387978.1, WP_089388484.1, WP_089388485.1, WP_089388486.1, WP_089388487.1, WP_089389282.1, WP_036707945.1, WP_089386539.1, WP_089386540.1, WP_089386541.1, WP_089387252.1, WP_089387583.1, WP_089387634.1, WP_089387635.1, WP_089387881.1, WP_089387882.1, WP_089387883.1, WP_089387884.1, WP_089388040.1, WP_089388124.1, WP_089388123.1, WP_089386384.1, WP_089387419.1, WP_089386443.1, WP_089388357.1, WP_089387023.1, WP_089388010.1, WP_089387587.1, WP_089388914.1, WP_089387678.1, WP_089387680.1, WP_089387839.1, WP_089387840.1, WP_089388472.1, WP_089388474.1, WP_089388475.1, WP_089388864.1, WP_089388834.1, WP_089388992.1, WP_089389172.1, WP_089388478.1, WP_089386243.1, WP_089387244.1, WP_089387979.1

Subsystem: Transport, Inner Membrane